One subsystem of AGORA2 Phocaeicola abscessus CCUG 55929, a genome-scale metabolic model of Phocaeicola abscessus CCUG 55929, version 2.01: 11 reactions and 13 genes.
Reactions are grouped by the subsystem they have in other AGORA2 strains.

reaction | equation | compartment | EC | gene rule | PMID
N-Acetylneuraminate lyase | N-acetylneuraminate => N-acetyl-D-mannosamine + Pyruvate | cytoplasm | 4.1.3.3 | BN102_RS02320 | -
UDP-N-acetyl-D-glucosamine 2-epimerase (Hydrolysis) | H2O + UDP-N-acetyl-alpha-D-glucosamine(2-) <=> N-acetyl-D-mannosamine + H+ + UDP | cytoplasm | 3.2.1.183, 5.1.3.14, 5.1.3.7 | BN102_RS08960 or wecB [BN102_RS09555] | -
N-Acetylglucosamine-6-Phosphate Deacetylase | N-acetyl-D-glucosamine 6-phosphate(2-) + H2O => Acetate + D-Glucosamine 6-phosphate | cytoplasm | 3.5.1.25 | nagA [BN102_RS03085] | -
Glucosamine-6-Phosphate Deaminase | D-Glucosamine 6-phosphate + H2O => D-Fructose 6-phosphate + Ammonium | cytoplasm | 3.5.99.6 | BN102_RS03080 or BN102_RS04280 or nagB [BN102_RS04275] | -
Glutamine-Fructose-6-Phosphate Transaminase | D-Fructose 6-phosphate + L-glutamine => D-Glucosamine 6-phosphate + L-glutamate | cytoplasm | 2.6.1.16 | - | -
Hexosaminidase | N,N-diacetylchitobiose + H2O <=> 2 N-acetyl-D-glucosamine | cytoplasm | 3.2.1.52 | BN102_RS09025 or BN102_RS10495 or BN102_RS02155 | -
UDP-N-Acetylglucosamine Diphosphorylase | N-Acetyl-D-glucosamine 1-phosphate + H+ + UTP => Diphosphate + UDP-N-acetyl-alpha-D-glucosamine(2-) | cytoplasm | 2.7.7.23 | - | -
UDP-N-acetylglucosamine 2-epimerase | UDP-N-acetyl-alpha-D-glucosamine(2-) <=> UDP-N-acetyl-D-mannosamine | cytoplasm | 5.1.3.14 | BN102_RS08960 or wecB [BN102_RS09555] | -
UDP-N-Acetylglucosamine 4-Epimerase | UDP-N-acetyl-alpha-D-glucosamine(2-) <=> UDP-N-acetyl-D-galactosamine(2-) | cytoplasm | 5.1.3.7 | galE [BN102_RS05505] | -
UDP-N-acetylglucosamine acyltransferase | (R)-3-Hydroxytetradecanoyl-[acyl-carrier protein] + UDP-N-acetyl-alpha-D-glucosamine(2-) <=> acyl carrier protein + UDP-3-O-(3-hydroxytetradecanoyl)-N-acetylglucosamine | cytoplasm | 2.3.1.129 | lpxA [BN102_RS05220] or lpxA [BN102_RS05135] | -
UDP-N-acetylglucosamine 1-carboxyvinyltransferase (EC 2.5.1.7) | Phosphoenolpyruvate + UDP-N-acetyl-alpha-D-glucosamine(2-) <=> phosphate + UDP-N-acetyl-3-O-(1-carboxyvinyl)-D-glucosamine | cytoplasm | 2.5.1.7 | murA [BN102_RS02120] | -

Subsystem: Aminosugar metabolism